Thiamine metabolism - Metabacillus sediminis
KEGG pathway msee00730
Organism: Metabacillus sediminis (Prokaryotes > Bacteria > Bacilli > Metabacillus)
The steps and any description are KEGG's general ones. This genome's genes are matched to them by orthology.
Only part of this genome's gene assignments is listed here.
Class: Metabolism > Metabolism of cofactors and vitamins

## Thiamine salvage pathway, HMP/HET => TMP (module M00899, complete in this genome)
1. 5-(2-Hydroxyethyl)-4-methylthiazole => 4-Methyl-5-(2-phosphooxyethyl)thiazole. ATP + 5-(2-Hydroxyethyl)-4-methylthiazole <=> ADP + 4-Methyl-5-(2-phosphooxyethyl)thiazole (R04448, EC 2.7.1.50). Catalysed by hydroxyethylthiazole kinase: thiM (WCV65_07400).
2. New starting compound: 4-Amino-5-hydroxymethyl-2-methylpyrimidine => 4-Amino-2-methyl-5-(phosphooxymethyl)pyrimidine. ATP + 4-Amino-5-hydroxymethyl-2-methylpyrimidine <=> ADP + 4-Amino-2-methyl-5-(phosphooxymethyl)pyrimidine (R03471, EC 2.7.1.49). Catalysed by hydroxymethylpyrimidine/phosphomethylpyrimidine kinase: thiD (WCV65_07405).
3. 4-Amino-2-methyl-5-(phosphooxymethyl)pyrimidine => 4-Amino-5-hydroxymethyl-2-methylpyrimidine diphosphate. ATP + 4-Amino-2-methyl-5-(phosphooxymethyl)pyrimidine <=> ADP + 4-Amino-5-hydroxymethyl-2-methylpyrimidine diphosphate (R04509, EC 2.7.4.7). Catalysed by hydroxymethylpyrimidine/phosphomethylpyrimidine kinase: thiD.
4. 4-Amino-5-hydroxymethyl-2-methylpyrimidine diphosphate + 4-Methyl-5-(2-phosphooxyethyl)thiazole => Thiamin monophosphate. 4-Amino-5-hydroxymethyl-2-methylpyrimidine diphosphate + 4-Methyl-5-(2-phosphooxyethyl)thiazole <=> Diphosphate + Thiamin monophosphate (R03223, EC 2.5.1.3). Catalysed by thiamine-phosphate pyrophosphorylase: thiE (WCV65_07410).

## Further reactions
  Adenylyl-[sulfur-carrier protein] => Thiocarboxy-[sulfur-carrier protein]. [Enzyme]-S-sulfanylcysteine + Adenylyl-[sulfur-carrier protein] + Reduced acceptor <=> AMP + Thiocarboxy-[sulfur-carrier protein] + [Enzyme]-cysteine + Acceptor (R07461, EC 2.8.1.4). Catalysed by tRNA uracil 4-sulfurtransferase: thiI (WCV65_15230).
  4-Amino-5-hydroxymethyl-2-methylpyrimidine diphosphate + 2-(2-Carboxy-4-methylthiazol-5-yl)ethyl phosphate => Thiamin monophosphate. 4-Amino-5-hydroxymethyl-2-methylpyrimidine diphosphate + 2-(2-Carboxy-4-methylthiazol-5-yl)ethyl phosphate <=> Thiamin monophosphate + Diphosphate + CO2 (R10712, EC 2.5.1.3). Catalysed by thiamine-phosphate pyrophosphorylase: thiE.
  Glycine => Iminoglycine. Glycine + Oxygen <=> Iminoglycine + Hydrogen peroxide (R07463, EC 1.4.3.19). Catalysed by glycine oxidase: thiO (WCV65_16750).
  Thiamin monophosphate => Thiamine. Thiamin monophosphate + H2O <=> Thiamine + Orthophosphate (R02135, EC 3.1.3.100). Catalysed by ribosome biogenesis GTPase / thiamine phosphate phosphatase: rsgA (WCV65_07390), rsgA (WCV65_09670).
  Thiamin diphosphate => Thiamin monophosphate. Thiamin diphosphate + H2O <=> Thiamin monophosphate + Orthophosphate (R00615, EC 3.6.1.-). Catalysed by ribosome biogenesis GTPase / thiamine phosphate phosphatase: rsgA.
  D-Glyceraldehyde 3-phosphate + Pyruvate => 1-Deoxy-D-xylulose 5-phosphate. Pyruvate + D-Glyceraldehyde 3-phosphate <=> 1-Deoxy-D-xylulose 5-phosphate + CO2 (R05636, EC 2.2.1.7). Catalysed by 1-deoxy-D-xylulose-5-phosphate synthase: dxs (WCV65_13100).

## Modules complete in this genome
  Thiamine salvage pathway, HMP/HET => TMP (M00899)
